Fatty acid metabolism in Hipposideros armiger

Class: Lipid metabolism. Proteins placed by automatic annotation (unreviewed entries).

Member: unspecific monooxygenase (EC 1.14.14.1). Genes: CYP2E1 (A0A8B7RHB3)
  an organic molecule + reduced [NADPH--hemoprotein reductase] + O2 = an alcohol + oxidized [NADPH--hemoprotein reductase] + H2O + H(+) [RHEA:17149]
  (5Z,8Z,11Z,14Z,17Z)-eicosapentaenoate + reduced [NADPH--hemoprotein reductase] + O2 = 19-hydroxy-(5Z,8Z,11Z,14Z,17Z)-eicosapentaenoate + oxidized [NADPH--hemoprotein reductase] + H2O + H(+) [RHEA:39787]
  (5Z,8Z,11Z)-eicosatrienoate + reduced [NADPH--hemoprotein reductase] + O2 = 19-hydroxy-(5Z,8Z,11Z)-eicosatrienoate + oxidized [NADPH--hemoprotein reductase] + H2O + H(+) [RHEA:50076]
  dodecanoate + reduced [NADPH--hemoprotein reductase] + O2 = 11-hydroxydodecanoate + oxidized [NADPH--hemoprotein reductase] + H2O + H(+) [RHEA:39751]
  (4Z,7Z,10Z,13Z,16Z,19Z)-docosahexaenoate + reduced [NADPH--hemoprotein reductase] + O2 = 21-hydroxy-(4Z,7Z,10Z,13Z,16Z,19Z)-docosahexaenoate + oxidized [NADPH--hemoprotein reductase] + H2O + H(+) [RHEA:50088]
  tetradecanoate + reduced [NADPH--hemoprotein reductase] + O2 = 13-hydroxytetradecanoate + oxidized [NADPH--hemoprotein reductase] + H2O + H(+) [RHEA:50096]
Member. Genes: ACOT11 (A0A8B7T8G2)
  butanoyl-CoA + H2O = butanoate + CoA + H(+) [RHEA:40111]
Member: acetyl-CoA hydrolase (EC 3.1.2.1). Genes: ACOT12 (A0A8B7S586)
  butanoyl-CoA + H2O = butanoate + CoA + H(+) [RHEA:40111]
  acetyl-CoA + H2O = acetate + CoA + H(+) [RHEA:20289]
  hexanoyl-CoA + H2O = hexanoate + CoA + H(+) [RHEA:40115]
Other members. Genes: PEDS1 (A0A8B7R5Z0)
